MapMan bin: Amino acid metabolism > degradation > branched-chain amino acid > leucine > methylcrotonoyl-CoA carboxylase heterodimer
Species: Daucus carota
Database: MapMan bin assignment (PLAZA 5.0)
Identifier: 4.2.7.5.1
Parent bin: Amino acid metabolism > degradation > branched-chain amino acid > leucine
Child terms with annotated genes: Amino acid metabolism > degradation > branched-chain amino acid > leucine > methylcrotonoyl-CoA carboxylase heterodimer > subunit alpha (1); Amino acid metabolism > degradation > branched-chain amino acid > leucine > methylcrotonoyl-CoA carboxylase heterodimer > subunit beta (1)

Amino acid metabolism > degradation > branched-chain amino acid > leucine > methylcrotonoyl-CoA carboxylase heterodimer > subunit alpha (1):
DCAR_002710

Amino acid metabolism > degradation > branched-chain amino acid > leucine > methylcrotonoyl-CoA carboxylase heterodimer > subunit beta (1):
- DCAR_001629
